Organism: Bipolaris maydis C5. Proteins placed by automatic annotation (unreviewed entries).

Member: 3-hydroxyisobutyrate dehydrogenase (EC 1.1.1.31). Genes: COCHEDRAFT_1019198 (M2UA19)
  3-hydroxy-2-methylpropanoate + NAD(+) = 2-methyl-3-oxopropanoate + NADH + H(+) [RHEA:17681]

Pathway: L-valine degradation (amino-acid degradation) in Bipolaris maydis C5.
